KDO(2)-lipid A biosynthesis in Aliidiomarina minuta

Class: Glycolipid biosynthesis. Proteins placed by automatic annotation (unreviewed entries).

Sub-pathway: KDO(2)-lipid A from CMP-3-deoxy-D-manno-octulosonate and lipid IV(A)
Step 3 of 4: Kdo2-lipid IVA acyltransferase (EC 2.3.1.241). Genes: lpxL (CWE09_13715, A0A432W192)
  an alpha-Kdo-(2->4)-alpha-Kdo-(2->6)-lipid IVA + a fatty acyl-[ACP] = an alpha-Kdo-(2->4)-alpha-Kdo-(2->6)-(acyl)-lipid IVA + holo-[ACP] [RHEA:69396]

Not placed at a step:
Other members. Genes: acpP (CWE09_02625, A0A432W6J2)
